# Butanoate metabolism - Flavisolibacter tropicus
KEGG pathway fla00650
Organism: Flavisolibacter tropicus (Prokaryotes > Bacteria > Bacteroidota > Flavisolibacter)
The steps and any description are KEGG's general ones. This genome's genes are matched to them by orthology.
Class: Metabolism > Carbohydrate metabolism

## Reactions
* Acetyl-CoA <=> Acetoacetyl-CoA. 2 Acetyl-CoA <=> CoA + Acetoacetyl-CoA (R00238, EC 2.3.1.9). Catalysed by acetyl-CoA C-acetyltransferase: SY85_02320.
* (S)-3-Hydroxy-3-methylglutaryl-CoA => Acetoacetate + Acetyl-CoA. (S)-3-Hydroxy-3-methylglutaryl-CoA <=> Acetyl-CoA + Acetoacetate (R01360, EC 4.1.3.4). Catalysed by hydroxymethylglutaryl-CoA lyase: SY85_01820.
* Succinate semialdehyde => Succinate. Succinate semialdehyde + NAD+ + H2O <=> Succinate + NADH + H+ (R00713, EC 1.2.1.16). Catalysed by succinate-semialdehyde dehydrogenase / glutarate-semialdehyde dehydrogenase: gabD (SY85_23475).
* Succinate semialdehyde => Succinate. Succinate semialdehyde + NADP+ + H2O <=> Succinate + NADPH + H+ (R00714, EC 1.2.1.16, 1.2.1.79). Catalysed by succinate-semialdehyde dehydrogenase / glutarate-semialdehyde dehydrogenase: gabD.
* Acetoacetate <=> Acetoacetyl-CoA. Succinyl-CoA + Acetoacetate <=> Succinate + Acetoacetyl-CoA (R00410, EC 2.8.3.5). Catalysed by 3-oxoacid CoA-transferase subunit A: SY85_08745; 3-oxoacid CoA-transferase subunit B: SY85_08740.
* Propan-2-ol <=> Acetone. Propan-2-ol + NAD+ <=> Acetone + NADH + H+ (R10703, EC 1.1.1.-). Catalysed by alcohol dehydrogenase: SY85_15625.
* Succinate <=> Fumarate. Quinone + Succinate <=> Hydroquinone + Fumarate (R02164, EC 1.3.5.1). Catalysed by succinate dehydrogenase flavoprotein subunit: sdhA (SY85_00120); succinate dehydrogenase iron-sulfur subunit: SY85_00125; succinate dehydrogenase cytochrome b subunit: SY85_00115.
* Pyruvate => (S)-2-Acetolactate. (S)-2-Acetolactate + CO2 <=> 2 Pyruvate (R00226, EC 2.2.1.6). Catalysed by acetolactate synthase I/II/III large subunit: SY85_03440; acetolactate synthase I/III small subunit: SY85_03445.
* Pyruvate => Acetyl-CoA. 2 Reduced ferredoxin + Acetyl-CoA + CO2 + 2 H+ <=> 2 Oxidized ferredoxin + Pyruvate + CoA (R01196, EC 1.2.7.11). Catalysed by 2-oxoglutarate/2-oxoacid ferredoxin oxidoreductase subunit alpha: SY85_12605; 2-oxoglutarate/2-oxoacid ferredoxin oxidoreductase subunit beta: SY85_13365.
* Crotonoyl-CoA <=> (S)-3-Hydroxybutanoyl-CoA. (S)-3-Hydroxybutanoyl-CoA <=> Crotonoyl-CoA + H2O (R03026, EC 4.2.1.150). Catalysed by short-chain-enoyl-CoA hydratase: SY85_11875.
* (S)-3-Hydroxybutanoyl-CoA <=> Acetoacetyl-CoA. (S)-3-Hydroxybutanoyl-CoA + NAD+ <=> Acetoacetyl-CoA + NADH + H+ (R01975, EC 1.1.1.35). Catalysed by 3-hydroxyacyl-CoA dehydrogenase: SY85_08515.
* (S)-3-Hydroxybutanoyl-CoA <=> Acetoacetyl-CoA. (S)-3-Hydroxybutanoyl-CoA + NADP+ <=> Acetoacetyl-CoA + NADPH + H+ (R01976, EC 1.1.1.157). Catalysed by 3-hydroxybutyryl-CoA dehydrogenase: SY85_05930, SY85_17355.
